Organism: Pantoea wallisii. Proteins placed by automatic annotation (unreviewed entries).

Other members. Genes: glgX (HA48_00090, A0A1X1DEM9)

Pathway: glycogen degradation (glycan degradation) in Pantoea wallisii.
